One subsystem of EMBL GEMs Marinobacter santoriniensis NKSG1, a genome-scale metabolic model of Marinobacter santoriniensis NKSG1: 20 reactions and 9 genes.
The model file names no subsystems; reactions are grouped by the subsystem or pathway that their identifiers have in BiGG, VMH, KEGG or MetaCyc, so a group may be only a fragment of its pathway.

- 3,4-Dihydroxybenzoate [extracellular space] <=> 3,4-Dihydroxybenzoate [periplasm]. 3,4DHBZt2, encoded by WP_008937292.1.
- 3-Methylbutanoic acid [extracellular space] <=> 3-Methylbutanoic acid [periplasm]. 3-methylbutanoic acid transport via diffusion (extracellular to periplasm), encoded by WP_008940384.1 or WP_040886523.1.
- 4-Hydroxybenzoate [extracellular space] <=> 4-Hydroxybenzoate [periplasm]. 4-Hydroxybenzoate transport (extracellular), encoded by WP_008940384.1 or WP_040886523.1.
- Dodecanoate (n-C12:0) [extracellular space] => Dodecanoate (n-C12:0) [periplasm]. Fatty acid (dodecanoate) transport via facilitated irreversible diffusion (extracellular to periplasm), encoded by WP_008940589.1.
- Guanine [extracellular space] <=> Guanine [periplasm]. Guanine transport via diffusion (extracellular to periplasm), encoded by WP_008940384.1 or WP_040886523.1.
- Hexadecanoate (n-C16:0) [extracellular space] => Hexadecanoate (n-C16:0) [periplasm]. Hexadecanoate transport via facilitated irreversible diffusion (extracellular to periplasm), encoded by WP_008940589.1.
- Hexadecenoate (n-C16:1) [extracellular space] => Hexadecenoate (n-C16:1) [periplasm]. Hexadecenoate transport via facilitated irreversible diffusion (extracellular to periplasm), encoded by WP_008940589.1.
- 4-Hydroxyphenylacetate [extracellular space] <=> 4-Hydroxyphenylacetate [periplasm]. 4-hydroxyphenylacetate transport via diffusion (extracellular to periplasm), encoded by WP_008938743.1.
- Isobutyrate [extracellular space] <=> Isobutyrate [periplasm]. Isobutyrate transport via diffusion (extracellular to periplasm), encoded by WP_008940384.1 or WP_040886523.1.
- KDO(2)-lipid IV(A) [periplasm] => KDO(2)-lipid IV(A) [extracellular space]. KDO(2)-lipid IV A transport via vector (periplasm to extracellular), no gene assigned.
- Octadecanoate (n-C18:0) [extracellular space] => Octadecanoate (n-C18:0) [periplasm]. Octadecanoate transport via facilitated irreversible diffusion (extracellular to periplasm), encoded by WP_008940589.1.
- Octadecenoate (n-C18:1) [extracellular space] => Octadecenoate (n-C18:1) [periplasm]. Octadecenoate (n-C18:1) transport via facilitated irreversible diffusion (extracellular to periplasm), encoded by WP_008940589.1.
- Oxalate [extracellular space] <=> Oxalate [periplasm]. Oxalate:Formate antiporter (extracellular to periplasm), encoded by WP_008940384.1 or WP_040886523.1.
- Toluene [extracellular space] <=> Toluene [periplasm]. Toluene  outer membrane porin transport, encoded by WP_008940384.1 or WP_040886523.1.
- Tetradecanoate (n-C14:0) [extracellular space] => Tetradecanoate (n-C14:0) [periplasm]. Tetradecanoate transport via facilitated irreversible diffusion (extracellular to periplasm), encoded by WP_008940589.1.
- Tetradecenoate (n-C14:1) [extracellular space] => Tetradecenoate (n-C14:1) [periplasm]. Tetradecenoate transport via facilitated irreversible diffusion (extracellular to periplasm), encoded by WP_008940589.1.
- Novobiocin [extracellular space] <=> Novobiocin [periplasm]. Novobiocin transport via diffusion (extracellular to periplasm), spontaneous (no gene).
- H+ [periplasm] + Novobiocin [periplasm] => H+ [cytosol] + Novobiocin [extracellular space]. Novobiocin transport via TolC system, encoded by (WP_008939609.1 and WP_008939610.1 and WP_008940746.1) or (WP_008939609.1 and WP_008940040.1 and WP_008940746.1).
- Rifampin [extracellular space] <=> Rifampin [periplasm]. Rifampin transport via diffusion (extracellular to periplasm), spontaneous (no gene).
- H+ [periplasm] + Rifampin [periplasm] => H+ [cytosol] + Rifampin [extracellular space]. Rifampin transport via TolC system, encoded by (WP_008939609.1 and WP_008939610.1 and WP_008940746.1) or (WP_008939609.1 and WP_008940040.1 and WP_008940746.1).

Subsystem: Transport, Outer Membrane